L-threonine biosynthesis in Methylobacterium terrae

Class: Amino-acid biosynthesis. Proteins placed by automatic annotation (unreviewed entries).

Sub-pathway: L-threonine from L-aspartate
Step 1 of 5: aspartate kinase (EC 2.7.2.4). Genes: DK419_07815 (A0A2U8WWQ8)
  L-aspartate + ATP = 4-phospho-L-aspartate + ADP [RHEA:23776]
Step 2 of 5: aspartate-semialdehyde dehydrogenase (EC 1.2.1.11). Genes: asd (DK419_21005, A0A2U8WR59)
  L-aspartate 4-semialdehyde + phosphate + NADP(+) = 4-phospho-L-aspartate + NADPH + H(+) [RHEA:24284]
Step 4 of 5: homoserine kinase (EC 2.7.1.39). Genes: thrB (DK419_09330, A0A2U8WLX0)
  L-homoserine + ATP = O-phospho-L-homoserine + ADP + H(+) [RHEA:13985]
Step 5 of 5: threonine synthase (EC 4.2.3.1). Genes: DK419_08100 (A0A2U8WJC8)
  O-phospho-L-homoserine + H2O = L-threonine + phosphate [RHEA:10840]

Not placed at a step:
Other members. Genes: DK419_18720 (A0A2U8WS32)
